NADPH regeneration

Organism: Schizosaccharomyces pombe
Source: Reactome R-SPO-389542; GO: NADPH regeneration (GO:0006740)

Inferred computationally, by protein orthology, from the curated human pathway; names of forms and residue numbers follow that pathway's proteins.

Parent pathway: Metabolism of cofactors

PMID: 21146583, 10521434

Steps (the source gives no order):

Step 1. isocitrate + NADP+ => 2-oxoglutarate + CO2 + NADPH + H+
Equation: ISCIT + NADP+ => H+ + 2OG + NADPH + CO2
Location: cytosol
Catalyst: IDH1 dimer, isocitrate dehydrogenase (NADP+) activity (EC 1.1.1.42)
Where:
  ISCIT = D-threo-isocitrate(3-)
  2OG = 2-oxoglutarate(2-)
  IDH1 dimer = complex of 2 IDH1 (idp1)
PMID: 10521434, 15173171, 11083877

Step 2. isocitrate + NADP+ => 2-oxoglutarate + CO2 + NADPH + H+
Equation: ISCIT + NADP+ => CO2 + 2OG + NADPH + H+
Location: peroxisomal matrix
Catalyst: IDH1 dimer, isocitrate dehydrogenase (NADP+) activity (EC 1.1.1.42)
PMID: 10521434, 15173171

Members (1): idp1